Glutathione metabolism in Aedoeadaptatus coxii
Subsystem of 755172.32 (emmamglass/ProbioticsAndWomensHealth), a genome-scale metabolic model of Aedoeadaptatus coxii. It holds 7 reactions and 5 genes.
The model file names no subsystems; reactions are grouped by the subsystem or pathway that their identifiers have in BiGG, VMH, KEGG or MetaCyc, so a group may be only a fragment of its pathway.
Gene identifiers with a prefix, such as piv:NCTC13079_00417, appear to be sequence matches in KEGG and can belong to other species.

1. (5-Glutamyl)-peptide:amino-acid 5-glutamyltransferase (rxn11997_c), EC 2.3.2.2
   R-S-Glutathione + H2O ⇌ R-S-Cysteinylglycine + L-Glutamate  (cytosol)
   Genes: piv:NCTC13079_00417

2. Glutathione Gamma-Glutamylaminopeptidase (rxn33431_c), EC 2.3.2.2, 3.4.19.13
   H2O + GSH ⇌ L-Glutamate + Cys-Gly  (cytosol)
   Genes: piv:NCTC13079_00417

3. L-cysteinylglycine dipeptidase (rxn32991_c), EC 3.4.11.1, 3.4.11.2, 3.4.11.23
   Cys-Gly + H2O ⇌ L-Cysteine + Glycine  (cytosol)
   Genes: piv:NCTC13079_00705 or tav:G4V39_07670

4. Cytosol Aminopeptidase (rxn31689_c), EC 3.4.11.1, 3.4.11.2, 3.4.11.23
   R-S-Cysteinylglycine + H2O ⇌ Glycine + R-S-Alanine  (cytosol)
   Genes: piv:NCTC13079_00705 or tav:G4V39_07670

5. Glutathione:L-Amino-Acid 5-Glutamyltransferase (rxn05952_c), EC 2.3.2.2
   L-Amino acid + GSH ⇌ (5-L-Glutamyl)-L-amino acid + Cys-Gly  (cytosol)
   Genes: piv:NCTC13079_00417

6. Glutathione Reductase (Nadph) (rxn32133_c), EC 1.6.4.2, 1.8.1.7
   Oxidized glutathione + NADPH + H+ ⇌ NADP + 2 GSH  (cytosol)
   Genes: piv:NCTC13079_01351

7. GLUTATHIONE PEROXIDASE 6 (rxn33349_c), EC 1.11.1.9
   H2O2 + 2 GSH → 2 H2O + Oxidized glutathione  (cytosol)
   Genes: pbq:C3V37_04215

Genes: piv:NCTC13079_00705, tav:G4V39_07670, piv:NCTC13079_01351, piv:NCTC13079_00417, pbq:C3V37_04215